Pathway: Lysine degradation - Mycolicibacterium gadium
KEGG pathway mgad00310
Organism: Mycolicibacterium gadium (Prokaryotes > Bacteria > Actinomycetota > Mycolicibacterium)
Derived from the reference map by orthology, which does not show that the pathway is active here.
Class: Metabolism > Amino acid metabolism

[Reactions]
5-Aminopentanoate <=> 5-Oxopentanoate. 5-Aminopentanoate + 2-Oxoglutarate <=> 5-Oxopentanoate + L-Glutamate (R02274, EC 2.6.1.48). Catalysed by 4-aminobutyrate aminotransferase / (S)-3-amino-2-methylpropionate transaminase / 5-aminovalerate transaminase: gabT (MGAD_13660).
5-Oxopentanoate <=> Glutarate. 5-Oxopentanoate + NAD+ + H2O <=> Glutarate + NADH + H+ (R02401, EC 1.2.1.20). Catalysed by succinate-semialdehyde dehydrogenase / glutarate-semialdehyde dehydrogenase: MGAD_32980, MGAD_50850.
(S)-2-Hydroxyglutarate => 2-Oxoglutarate. (S)-2-Hydroxyglutarate + Quinone <=> 2-Oxoglutarate + Hydroquinone (R12217, EC 1.1.5.13). Catalysed by (S)-2-hydroxyglutarate dehydrogenase: MGAD_09260.
Crotonoyl-CoA => (S)-3-Hydroxybutanoyl-CoA. (S)-3-Hydroxybutanoyl-CoA <=> Crotonoyl-CoA + H2O (R03026, EC 4.2.1.17). Catalysed by enoyl-CoA hydratase: MGAD_06680, MGAD_06770, MGAD_11810, MGAD_16080, echA17 (MGAD_18800), MGAD_19790, echA13_1 (MGAD_20570), MGAD_20790, MGAD_23940, MGAD_25710, MGAD_28410, MGAD_28430, MGAD_28990, MGAD_30000, MGAD_30010, MGAD_30930, MGAD_32770, MGAD_34380, MGAD_36600, MGAD_36850, MGAD_37340, echA21 (MGAD_40270), echA1_1 (MGAD_45500), echA2 (MGAD_48810), MGAD_50660, MGAD_50690, MGAD_51120, MGAD_52970, MGAD_56110, MGAD_56550, MGAD_57170, MGAD_57940, echA13_2 (MGAD_58740), MGAD_00760; 3-hydroxyacyl-CoA dehydrogenase / enoyl-CoA hydratase / 3-hydroxybutyryl-CoA epimerase: MGAD_35040.
(S)-3-Hydroxybutanoyl-CoA <=> Acetoacetyl-CoA. (S)-3-Hydroxybutanoyl-CoA + NAD+ <=> Acetoacetyl-CoA + NADH + H+ (R01975, EC 1.1.1.35). Catalysed by 3-hydroxyacyl-CoA dehydrogenase / enoyl-CoA hydratase / 3-hydroxybutyryl-CoA epimerase: MGAD_35040.
Acetoacetyl-CoA => Acetyl-CoA. 2 Acetyl-CoA <=> CoA + Acetoacetyl-CoA (R00238, EC 2.3.1.16, 2.3.1.9). Catalysed by acetyl-CoA C-acetyltransferase: MGAD_07930, MGAD_19900, MGAD_22930, MGAD_29970, MGAD_32900, MGAD_33850, MGAD_35050, MGAD_36910, fadA5 (MGAD_37270), fadA6 (MGAD_37410), MGAD_45720, MGAD_55580.
L-2-Aminoadipate 6-semialdehyde <=> L-2-Aminoadipate (R13037). Catalysed by L-aminoadipate-semialdehyde dehydrogenase: MGAD_25640.
Enzyme N6-(dihydrolipoyl)lysine => Enzyme N6-(lipoyl)lysine. Enzyme N6-(dihydrolipoyl)lysine + NAD+ <=> Enzyme N6-(lipoyl)lysine + NADH + H+ (R07618, EC 1.8.1.4). Catalysed by dihydrolipoyl dehydrogenase: lpdA (MGAD_48890).
(S)-5-Amino-3-oxohexanoic acid => Acetoacetate + L-3-Aminobutyryl-CoA. (S)-5-Amino-3-oxohexanoic acid + Acetyl-CoA <=> L-3-Aminobutyryl-CoA + Acetoacetate (R10564, EC 2.3.1.247). Catalysed by 3-keto-5-aminohexanoate cleavage enzyme: MGAD_23100.
4-Trimethylammoniobutanal => 4-Trimethylammoniobutanoate. 4-Trimethylammoniobutanal + NAD+ + H2O <=> 4-Trimethylammoniobutanoate + NADH + H+ (R03283, EC 1.2.1.3). Catalysed by aldehyde dehydrogenase (NAD+): MGAD_06950, MGAD_11850, MGAD_17040, MGAD_17560, MGAD_19630, MGAD_21030, MGAD_21440, MGAD_32370, MGAD_33960, MGAD_36190, MGAD_44440, MGAD_45570, MGAD_50490, MGAD_57290, MGAD_51170.
